# Starch and sucrose metabolism - Paracoccus kondratievae
KEGG pathway pkd00500
Organism: Paracoccus kondratievae (Prokaryotes > Bacteria > Alphaproteobacteria > Paracoccus)
Derived from the reference map by orthology, which does not show that the pathway is active here.
Class: Metabolism > Carbohydrate metabolism

Reactions
  D-Glucose 1-phosphate => UDP-glucose. UTP + D-Glucose 1-phosphate <=> Diphosphate + UDP-glucose (R00289, EC 2.7.7.9). Catalysed by UTP--glucose-1-phosphate uridylyltransferase: F8A10_10375.
  UDP-glucose => Amylose. UDP-glucose + Amylose <=> UDP + Amylose (R00292, EC 2.4.1.11). Catalysed by glycogen synthase: F8A10_11730.
  D-Glucose 1-phosphate <=> D-Glucose 6-phosphate (R08639, EC 5.4.2.2). Catalysed by phosphoglucomutase: F8A10_13210.
  D-Glucose => D-Glucose 6-phosphate. ATP + D-Glucose <=> ADP + D-Glucose 6-phosphate (R00299, EC 2.7.1.2). Catalysed by glucokinase: F8A10_10665.
  D-Glucose 6-phosphate <=> D-Fructose 6-phosphate (R00771, EC 5.3.1.9). Catalysed by glucose-6-phosphate isomerase: F8A10_07510; glucose-6-phosphate isomerase, archaeal: F8A10_13940.
  D-Fructose => D-Fructose 6-phosphate. ATP + D-Fructose <=> ADP + D-Fructose 6-phosphate (R00760, EC 2.7.1.4). Catalysed by fructokinase: F8A10_18190.
